CTP biosynthesis via de novo pathway in Dryobates pubescens

Class: Pyrimidine metabolism. Proteins placed by automatic annotation (unreviewed entries).

Sub-pathway: CTP from UDP
Step 2 of 2: CTP synthase (glutamine hydrolyzing) (EC 6.3.4.2). Genes: N307_07119 (A0A093G0E8), N307_13603 (A0A093GVN2)
  UTP + L-glutamine + ATP + H2O = CTP + L-glutamate + ADP + phosphate + 2 H(+) [RHEA:26426]
